Organism: Paenibacillus antarcticus. Proteins placed by automatic annotation (unreviewed entries).

Member: glucose-1-phosphate adenylyltransferase (EC 2.7.7.27). Genes: glgC (PBAT_21970, A0A162MAN6), glgC (PBAT_16470, A0A168LTL1)
  alpha-D-glucose 1-phosphate + ATP + H(+) = ADP-alpha-D-glucose + diphosphate [RHEA:12120]
Member: starch synthase (EC 2.4.1.21). Genes: glgA (PBAT_21960, A0A168JWZ1)
  [(1->4)-alpha-D-glucosyl](n) + ADP-alpha-D-glucose = [(1->4)-alpha-D-glucosyl](n+1) + ADP + H(+) [RHEA:18189]
Other members. Genes: glgB (PBAT_21965, A0A168JWZ4)

Pathway: glycogen biosynthesis (glycan biosynthesis) in Paenibacillus antarcticus.
